Organism: Mus musculus (translated from human by orthology)
Evidence: text mining, prediction, high-throughput screens or automatic expansion of pathway diagrams; not curated as such by hand

Text-mined or predicted regulation:
Transcription factors without a cited paper, each regulates transcription of [this gene product]: Atf4, Pou2f1 [ReMap, DoRothEA confidence D]; Cebpa, Ctcf, Ets1, Fos, Foxa1, Gata2, Gata3, Mitf, Sox2, Stat1 [PAZAR, DoRothEA confidence D]; Egr1 [ENCODE-proximal, PAZAR, DoRothEA confidence D]

Target: Lonp2
Identifier: Q9DBN5
Protein name: Lon protease homolog 2, peroxisomal